Organism: Oryza sativa ssp. indica
Source: MapMan bin assignment (PLAZA 5.0)

Genes assigned to this bin (1):
- OsR498G0100343800.01

MapMan bin: RNA processing > organelle machinery > RNA modification > C-to-U RNA editing > PPR-type RNA editing factor activities > RNA editing factor (CWM1)
Identifier: 16.11.3.3.4.61
Parent bin: RNA processing > organelle machinery > RNA modification > C-to-U RNA editing > PPR-type RNA editing factor activities
